One subsystem of Path2Models BMID000000141186, a genome-scale metabolic model of Listeria innocua serovar 6a (strain CLIP 11262): 26 reactions and 24 genes.
The model assigns no subsystems; reactions are grouped by the KEGG pathway of their KEGG reaction, so a group may be only a fragment of its pathway. Arrows are two-way because the pipeline did not curate directions.

1. 5-phosphoribosylamine:diphosphate phospho-alpha-D-ribosyltransferase (glutamate-amidating), EC 2.4.2.14
   H2O + L-glutamine zwitterion + 5-phosphoribosyl diphosphate <-> diphosphate(3-) + 5-phosphonato-D-ribosylaminium(1-) + L-glutamate  (intracellular)
   Genes: purF [lin1880]

2. hydrogen-carbonate:L-glutamine amido-ligase (ADP-forming, carbamate-phosphorylating), EC 6.3.5.5
   H2O + 2 ATP + L-glutamine zwitterion + bicarbonate <-> 2 H(+) + carbamoyl phosphate(2-) + 2 ADP + L-glutamate + phosphate  (intracellular)
   Genes: carB [lin1949] or LIN_RS10045 [lin1950]

3. carbamoyl-phosphate:L-aspartate carbamoyltransferase, EC 2.1.3.2
   H(+) + N-carbamoyl-L-aspartate(2-) + phosphate <-> carbamoyl phosphate(2-) + L-aspartate(1-)  (intracellular)
   Genes: LIN_RS10055 [lin1952]

4. IMP:L-aspartate ligase (GDP-forming), EC 6.3.4.4
   H(+) + IMP(2-) + L-aspartate(1-) + GTP <-> 2 H(+) + GDP(2-) + N(6)-(1,2-dicarboxylatoethyl)-AMP(4-) + phosphate  (intracellular)
   Genes: LIN_RS00240 [lin0048]

5. N6-(1,2-dicarboxyethyl)AMP AMP-lyase (fumarate-forming), EC 4.3.2.2
   AMP + fumarate(2-) <-> N(6)-(1,2-dicarboxylatoethyl)-AMP(4-)  (intracellular)
   Genes: purB [lin1885]

6. L-aspartate:L-glutamine amido-ligase (AMP-forming), EC 6.3.5.4
   H2O + ATP + L-glutamine zwitterion + L-aspartate(1-) <-> H(+) + diphosphate(3-) + AMP + L-asparagine zwitterion + L-glutamate  (intracellular)
   Genes: asnB [lin1772] or LIN_RS10565 [lin2054] or LIN_RS09505 [lin1844] or gltB [lin1845]

7. L-Asparagine amidohydrolase, EC 3.5.1.1, 3.5.1.38, 3.5.5.4
   NH4(+) + L-aspartate(1-) <-> L-asparagine zwitterion + H2O  (intracellular)
   Genes: LIN_RS10565 [lin2054] or asnB [lin1772]

8. L-aspartate:ammonia ligase (AMP-forming), EC 6.3.1.1, 6.3.5.4
   H(+) + diphosphate(3-) + AMP + L-asparagine zwitterion <-> NH4(+) + ATP + L-aspartate(1-)  (intracellular)
   Genes: asnB [lin1772] or LIN_RS10565 [lin2054]

9. L-Aspartic acid:oxygen oxidoreductase (deaminating), EC 1.4.3.15, 1.4.3.16, 1.4.3.2
   H2O + dioxygen + L-aspartate(1-) <-> NH4(+) + hydrogen peroxide + oxaloacetate  (intracellular)
   Genes: nadB [lin2131]

10. L-Alanine:NAD+ oxidoreductase (deaminating), EC 1.4.1.1
   H2O + L-alanine zwitterion + NAD(+) <-> H(+) + NADH(2-) + NH4(+) + pyruvate  (intracellular)
   Genes: ald [lin1614]

11. Succinate-semialdehyde:NAD+ oxidoreductase, EC 1.2.1.16, 1.2.1.24
   2 H(+) + NADH(2-) + succinate(2-) <-> 4-oxobutanoate + H2O + NAD(+)  (intracellular)
   Genes: LIN_RS04675 [lin0913]

12. L-glutamate:NAD+ oxidoreductase (transaminating), EC 1.4.1.14
   H(+) + NADH(2-) + 2-oxoglutarate + L-glutamine zwitterion <-> NAD(+) + 2 L-glutamate  (intracellular)
   Genes: LIN_RS09505 [lin1844] or gltB [lin1845] or gdhA [lin0569] or LIN_RS10350 [lin2011] or asnB [lin1772]

13. L-Aspartate:2-oxoglutarate aminotransferase, EC 2.6.1.1
   oxaloacetate + L-glutamate <-> 2-oxoglutarate + L-aspartate(1-)  (intracellular)
   Genes: LIN_RS10350 [lin2011]

14. L-Glutamate:NADP+ oxidoreductase (transaminating), EC 1.4.1.13
   H(+) + 2-oxoglutarate + L-glutamine zwitterion + NADPH <-> NADP(+) + 2 L-glutamate  (intracellular)
   Genes: LIN_RS09505 [lin1844] or gltB [lin1845] or gdhA [lin0569] or LIN_RS10350 [lin2011] or asnB [lin1772]

15. L-Glutamate:NADP+ oxidoreductase (deaminating), EC 1.4.1.13, 1.4.1.2, 1.4.1.3, 1.4.1.4
   H2O + NADP(+) + L-glutamate <-> H(+) + NH4(+) + 2-oxoglutarate + NADPH  (intracellular)
   Genes: gdhA [lin0569] or LIN_RS09505 [lin1844] or gltB [lin1845] or LIN_RS10350 [lin2011]

16. L-glutamate:NAD+ oxidoreductase (deaminating), EC 1.4.1.2, 1.4.1.3, 1.4.1.4
   H2O + NAD(+) + L-glutamate <-> H(+) + NADH(2-) + NH4(+) + 2-oxoglutarate  (intracellular)
   Genes: gdhA [lin0569] or LIN_RS09505 [lin1844] or gltB [lin1845] or LIN_RS10350 [lin2011]

17. L-Alanine:2-oxoglutarate aminotransferase, EC 2.6.1.2
   pyruvate + L-glutamate <-> 2-oxoglutarate + L-alanine zwitterion  (intracellular)
   Genes: ald [lin1614]

18. L-Alanine:glyoxylate aminotransferase, EC 2.6.1.44
   pyruvate + glycine <-> L-alanine zwitterion + glyoxylate  (intracellular)
   Genes: ald [lin1614]

19. L-alanine:oxaloacetate aminotransferase, EC 2.6.1.12
   pyruvate + L-aspartate(1-) <-> L-alanine zwitterion + oxaloacetate  (intracellular)
   Genes: ald [lin1614]

20. L-Glutamate:ammonia ligase (ADP-forming), EC 6.3.1.2
   H(+) + L-glutamine zwitterion + ADP + phosphate <-> NH4(+) + ATP + L-glutamate  (intracellular)
   Genes: glnA [lin1337]

21. L-glutamate 1-carboxy-lyase (4-aminobutanoate-forming), EC 4.1.1.15, 4.1.1.19
   H(+) + L-glutamate <-> CO(2) + 4-aminobutanoate  (intracellular)
   Genes: LIN_RS12655 [lin2463] or LIN_RS13085 [lin2528]

22. L-glutamine:D-fructose-6-phosphate isomerase (deaminating), EC 2.6.1.16
   L-glutamine zwitterion + beta-D-fructofuranose 6-phosphate(2-) <-> 2-ammonio-2-deoxy-D-glucopyranose 6-phosphate(1-) + L-glutamate  (intracellular)
   Genes: glmS [lin0734] or nagB [lin0956] or LIN_RS12600 [lin2452] or LIN_RS14930 [lin2882]

23. L-Glutamine amidohydrolase, EC 1.4.1.13, 1.4.7.1, 3.5.1.2, 3.5.1.38, 4.3.3.6, 6.3.5.4, 6.3.5.5
   H2O + L-glutamine zwitterion <-> NH4(+) + L-glutamate  (intracellular)
   Genes: glnA [lin1337]

24. Succinate-semialdehyde:NADP+ oxidoreductase, EC 1.2.1.16, 1.2.1.79
   2 H(+) + succinate(2-) + NADPH <-> 4-oxobutanoate + H2O + NADP(+)  (intracellular)
   Genes: LIN_RS04675 [lin0913]

25. L-Citrulline:L-aspartate ligase (AMP-forming), EC 6.3.4.5
   H(+) + diphosphate(3-) + AMP + (N(omega)-L-arginino)succinate(1-) <-> L-citrulline zwitterion + ATP + L-aspartate(1-)  (intracellular)
   Genes: LIN_RS11275 [lin2195]

26. 2-(Nomega-L-arginino)succinate arginine-lyase (fumarate-forming), EC 4.3.2.1
   L-argininium(1+) + fumarate(2-) <-> (N(omega)-L-arginino)succinate(1-)  (intracellular)
   Genes: argH [lin2196]

Subsystem: Alanine, aspartate and glutamate metabolism